A KEGG organism pathway
Organism: Venturia canescens (Eukaryotes > Animals > Insects > Hymenoptera)
Derived from the reference map by orthology, which does not show that the pathway is active here.

[Interactions and regulation (reference wiring, genes placed by orthology)]
  Key: -> activation, -| inhibition, => induced expression, =| repressed expression, --- binding, -+- dissociation, ..> indirect effect, -/- lost interaction, ... state change.
  122417265 [ZNF143_76] --- Hcf
  122415346 [MMAB] -> Cob(II)alamin (binding/association)
  Cob(II)alamin --- 122413939 [MMADHC]/122413940 [MMADHC]/homolog, [MMADHC]
  Cob(II)alamin -> 122413939 [MMADHC]/122413940 [MMADHC]/homolog, [MMADHC] (binding/association)
  122413939 [MMADHC]/122413940 [MMADHC]/homolog, [MMADHC] ... Cob(II)alamin

[Genes]
  122413939: cobalamin trafficking protein CblD-like isoform X1 [K26006]
  122413940: cobalamin trafficking protein CblD-like isoform X1 [K26006]
  122417404: methylmalonic aciduria and homocystinuria type
  homolog,: mitochondrial-like [K26006]
  122415346: corrinoid adenosyltransferase-like [K00798; EC 2.5.1.17]
  122417265: zinc finger protein 143-like isoform X1 [K20828]
  Hcf (122415413): host cell factor isoform X1 [K14966]
  Prx2 (122419106): peroxiredoxin 1 [K13279; EC 1.11.1.24]

Name of this pathway: Cobalamin transport and metabolism - Venturia canescens
KEGG pathway vcan04980
Class: Organismal Systems > Digestive system
